One subsystem of EMBL GEMs Gordonia hirsuta DSM 44140 NBRC 16056, a genome-scale metabolic model of Gordonia hirsuta DSM 44140 NBRC 16056: 14 reactions and 18 genes.
The model file names no subsystems; reactions are grouped by the subsystem or pathway that their identifiers have in BiGG, VMH, KEGG or MetaCyc, so a group may be only a fragment of its pathway.

reaction | equation | compartment | EC | gene rule | PMID
Oxoglutarate dehydrogenase (dihydrolipoamide S-succinyltransferase) | Coenzyme A + S Succinyldihydrolipoamide => Succinyl-CoA + Dihydrolipoamide | cytosol | 2.3.1.61 | WP_005938475.1 | -
Succinyl-CoA synthetase (ADP-forming) | ATP + Coenzyme A + Succinate <=> ADP + Phosphate + Succinyl-CoA | cytosol | 6.2.1.5 | WP_005939694.1 and WP_005939697.1 | -
Fumarate reductase | 2-Demethylmenaquinol 8 + Fumarate => 2-Demethylmenaquinone 8 + Succinate | cytosol | 1.3.99.1 | WP_005937371.1 and WP_005937373.1 and WP_005937375.1 and WP_005937377.1 | -
Fumarase | Fumarate + H2O <=> L-Malate | cytosol | 4.2.1.2 | WP_005944211.1 or WP_024332650.1 | -
Malate dehydrogenase | L-Malate + Nicotinamide adenine dinucleotide <=> H+ + Nicotinamide adenine dinucleotide - reduced + Oxaloacetate | cytosol | 1.1.1.37 | WP_005935427.1 or WP_005937007.1 | -
Citrate synthase | Acetyl-CoA + H2O + Oxaloacetate => Citrate + Coenzyme A + H+ | cytosol | 2.3.3.3 | WP_005937477.1 or WP_029759755.1 | -
Aconitase | Citrate <=> Isocitrate | cytosol | 4.2.1.3 | WP_005939085.1 | -
Isocitrate dehydrogenase (NADP) | Isocitrate + Nicotinamide adenine dinucleotide phosphate <=> 2-Oxoglutarate + CO2 + Nicotinamide adenine dinucleotide phosphate - reduced | cytosol | 1.1.1.42 | WP_005936098.1 | -
2 oxoglutarate decarboxylase | 2-Oxoglutarate + H+ => CO2 + Succinic semialdehyde | cytosol | 4.1.1.71 | WP_005937627.1 | -
Citrate lyase | Citrate => Acetate + Oxaloacetate | cytosol | 4.1.3.6 | WP_005939668.1 | -
Malate dehydrogenase (ubiquinone 8 as acceptor) | L-Malate + Ubiquinone-8 => Oxaloacetate + Ubiquinol-8 | cytosol | - | WP_081597805.1 | -
Malate dehydrogenase (menaquinone 8 as acceptor) | L-Malate + Menaquinone 8 => Menaquinol 8 + Oxaloacetate | cytosol | - | WP_081597805.1 | -
Fumarate reductase | Fumarate + Menaquinol 8 => Menaquinone 8 + Succinate | cytosol | - | WP_005937371.1 and WP_005937373.1 and WP_005937375.1 and WP_005937377.1 | -
Succinate dehydrogenase | Flavin adenine dinucleotide reduced + Fumarate => Flavin adenine dinucleotide oxidized + Succinate | cytosol | 1.3.5.1 | WP_005937371.1 and WP_005937373.1 and WP_005937375.1 and WP_005937377.1 | -

Subsystem: Citric Acid Cycle